RNA biosynthesis > RNA polymerase II-dependent transcription > transcription initiation > TFIIh basal transcription factor complex > core module > component SSL2/XPB
Tarenaya hassleriana, MapMan bin assignment (PLAZA 5.0)

Identifier: 15.3.3.5.1.3
Parent bin: RNA biosynthesis > RNA polymerase II-dependent transcription > transcription initiation > TFIIh basal transcription factor complex > core module

Genes assigned to this bin (1):
- THA.LOC104817891
